# Butanoate metabolism - Agrilutibacter solisilvae
KEGG pathway lsf00650
Organism: Agrilutibacter solisilvae (Prokaryotes > Bacteria > other Gammaproteobacteria > Agrilutibacter)
Projected from a reference pathway through KEGG orthologs, so not all of it need apply to this organism.
Only part of this genome's gene assignments is listed here.
Class: Metabolism > Carbohydrate metabolism

## Reactions
  Acetyl-CoA <=> Acetoacetyl-CoA. 2 Acetyl-CoA <=> CoA + Acetoacetyl-CoA (R00238, EC 2.3.1.9). Catalysed by acetyl-CoA C-acetyltransferase: I8J32_004005, I8J32_014885.
  (S)-3-Hydroxy-3-methylglutaryl-CoA => Acetoacetate + Acetyl-CoA. (S)-3-Hydroxy-3-methylglutaryl-CoA <=> Acetyl-CoA + Acetoacetate (R01360, EC 4.1.3.4). Catalysed by hydroxymethylglutaryl-CoA lyase: I8J32_014945.
  Succinate <=> Fumarate. Quinone + Succinate <=> Hydroquinone + Fumarate (R02164, EC 1.3.5.1). Catalysed by succinate dehydrogenase iron-sulfur subunit: I8J32_016075; succinate dehydrogenase cytochrome b subunit: sdhC (I8J32_016090); succinate dehydrogenase membrane anchor subunit: sdhD (I8J32_016085).
  Crotonoyl-CoA <=> (S)-3-Hydroxybutanoyl-CoA. (S)-3-Hydroxybutanoyl-CoA <=> Crotonoyl-CoA + H2O (R03026, EC 4.2.1.17). Catalysed by 3-hydroxyacyl-CoA dehydrogenase / enoyl-CoA hydratase / 3-hydroxybutyryl-CoA epimerase: I8J32_016435.
  (S)-3-Hydroxybutanoyl-CoA <=> Acetoacetyl-CoA. (S)-3-Hydroxybutanoyl-CoA + NAD+ <=> Acetoacetyl-CoA + NADH + H+ (R01975, EC 1.1.1.35). Catalysed by 3-hydroxyacyl-CoA dehydrogenase / enoyl-CoA hydratase / 3-hydroxybutyryl-CoA epimerase: I8J32_016435.
  (S)-3-Hydroxybutanoyl-CoA <=> (R)-3-Hydroxybutanoyl-CoA (R03276, EC 5.1.2.3). Catalysed by 3-hydroxyacyl-CoA dehydrogenase / enoyl-CoA hydratase / 3-hydroxybutyryl-CoA epimerase: I8J32_016435.
  (R)-3-Hydroxybutanoyl-CoA <=> Acetoacetyl-CoA. (R)-3-Hydroxybutanoyl-CoA + NADP+ <=> Acetoacetyl-CoA + NADPH + H+ (R01977, EC 1.1.1.36). Catalysed by acetoacetyl-CoA reductase: phbB (I8J32_015250).
  (R)-3-Hydroxybutanoyl-CoA <=> Poly-beta-hydroxybutyrate. n (R)-3-Hydroxybutanoyl-CoA <=> Poly-beta-hydroxybutyrate + n CoA (R04254, EC 2.3.1.304). Catalysed by poly[(R)-3-hydroxyalkanoate] polymerase subunit PhaE: phaE (I8J32_015770).
  Poly-beta-hydroxybutyrate <=> (R)-3-((R)-3-Hydroxybutanoyloxy)butanoate. Poly-beta-hydroxybutyrate + H2O <=> Poly[(R)-3-hydroxybutanoate]x + (R)-3-((R)-3-Hydroxybutanoyloxy)butanoate (R05118, EC 3.1.1.75). Catalysed by poly(3-hydroxybutyrate) depolymerase: phaZ (I8J32_009315).
